Organism: Oryza sativa ssp. japonica
Source: MapMan bin assignment (PLAZA 5.0)

Genes assigned to this bin (1):
- LOC4340015 (magnesium protoporphyrin IX methyltransferase, chloroplastic)

MapMan bin: Coenzyme metabolism > chlorophyll metabolism > chlorophyll biosynthesis > Mg-protoporphyrin IX O-methyltransferase (CHLM)
Identifier: 7.13.1.2
Parent bin: Coenzyme metabolism > chlorophyll metabolism > chlorophyll biosynthesis
